Organism: Marchantia polymorpha

Inferred computationally, by protein orthology, from the curated rice pathway; names of forms and residue numbers follow that pathway's proteins.

Steps in order:

Step 1: GTP cyclohydrolase II
Reaction: 3 H2O + GTP => 2,5-diamino-6-(ribosylamino)-4-(3H)-pyrimidinone 5'-phosphate + PPi + HCOOH
Takes place in: cytosol
Enzyme or catalyst: Mp6g19580, GTP cyclohydrolase II activity (EC 3.5.4.25)
Where:
  2,5-diamino-6-(ribosylamino)-4-(3H)-pyrimidinone 5'-phosphate = 2,5-diamino-4-hydroxy-6-(5-phosphoribosylamino)pyrimidine
  HCOOH = formate
Leads to: step 2

Step 2: diaminohydroxyphosphoribosylaminopyrimidine deaminase
Reaction: 2,5-diamino-6-(ribosylamino)-4-(3H)-pyrimidinone 5'-phosphate + H2O => 5-amino-6-(5'-phosphoribosylamino)uracil + NH3
Takes place in: cytosol
Enzyme or catalyst: Mp8g11940, diaminohydroxyphosphoribosylaminopyrimidine deaminase activity (EC 3.5.4.26)
Where:
  5-amino-6-(5'-phosphoribosylamino)uracil = 5-amino-6-(5-phospho-beta-D-ribosylamino)uracil
Leads to: step 3

Step 3: 5-amino-6-(5-phosphoribosylamino)uracil reductase
Reaction: 5-amino-6-(5'-phosphoribosylamino)uracil + NADPH + H+ => 5-amino-6-(5'-phosphoribitylamino)uracil + NADP+
Takes place in: cytosol
Enzyme or catalyst: Mp8g11940, 5-amino-6-(5-phosphoribosylamino)uracil reductase activity (EC 1.1.1.193)
Where:
  5-amino-6-(5'-phosphoribitylamino)uracil = 5-amino-6-(5-phospho-D-ribitylamino)uracil

Step 4: riboflavin synthase
Reaction: 6,7-dimethyl-8-(1-D-ribityl)lumazine => 5-amino-6-ribitylamino-2,4(1H,3H)-pyrimidinedione + RIB
Takes place in: cytosol
Enzyme or catalyst: Mp4g08400, riboflavin synthase activity (EC 2.5.1.9)
Where:
  5-amino-6-ribitylamino-2,4(1H,3H)-pyrimidinedione = 5-amino-6-(D-ribitylamino)uracil
  RIB = riboflavin(1-)
Leads to: step 5

Step 5: riboflavin kinase
Reaction: RIB + ATP => FMN + ADP
Takes place in: cytosol
Enzyme or catalyst: riboflavin kinase, riboflavin kinase activity (EC 2.7.1.26)
Where:
  riboflavin kinase = any of Mp1g05410, Mp1g13340
Leads to: step 6

Step 6: FAD synthetase
Reaction: FMN + ATP => FAD + PPi
Takes place in: cytosol
Enzyme or catalyst: Mp1g13340, FMN adenylyltransferase activity (EC 2.7.7.2)

Participating genes (5): Mp1g05410, Mp1g13340, Mp4g08400, Mp6g19580, Mp8g11940

Name of the pathway: Flavin biosynthesis
Plant Reactome R-MPO-1119379; GO: FAD biosynthetic process (GO:0006747)

Parent pathway: Cofactor biosyntheses